A KEGG organism pathway
Organism: Bombus pyrosoma (Eukaryotes > Animals > Insects > Hymenoptera)
The steps and any description are KEGG's general ones. This genome's genes are matched to them by orthology.

## Interactions and regulation (reference wiring, genes placed by orthology)
* Key: -> activation, -| inhibition, => induced expression, =| repressed expression, --- binding, -+- dissociation, ..> indirect effect, -/- lost interaction, ... state change.
* 122576064 [ZNF143_76] --- Hcf
* 122570497 [MMAB] -> Cob(II)alamin (binding/association)
* Cob(II)alamin --- 122566029 [MMADHC]/homolog, [MMADHC]
* Cob(II)alamin -> 122566029 [MMADHC]/homolog, [MMADHC] (binding/association)
* 122566029 [MMADHC]/homolog, [MMADHC] ... Cob(II)alamin

## Genes
* 122566029: methylmalonic aciduria and homocystinuria type [K26006]
* homolog,: mitochondrial isoform X1 [K26006]
* 122570497: corrinoid adenosyltransferase-like isoform X1 [K00798; EC 2.5.1.17]
* 122576064: zinc finger protein 76-like isoform X1 [K20828]
* Hcf (122572726): host cell factor isoform X1 [K14966]
* 122570516: peroxiredoxin-2-like [K13279; EC 1.11.1.24]
* Prx2 (122576078): peroxiredoxin 1 [K13279; EC 1.11.1.24]

The pathway described above: Cobalamin transport and metabolism - Bombus pyrosoma
KEGG pathway bpyo04980
Class: Organismal Systems > Digestive system
